Pentose and glucuronate interconversions in Capnocytophaga granulosa ATCC 51502
Subsystem of AGORA2 Capnocytophaga granulosa ATCC 51502, a genome-scale metabolic model of Capnocytophaga granulosa ATCC 51502, version 2.01. It holds 7 reactions and 8 genes.

1. arabinose-5-phosphate isomerase, EC 5.3.1.13
   D-ribulose 5-phosphate(2-) ⇌ D-Arabinose 5-phosphate  (cytosol)
   Genes: g.32240.CDS.2083

2. L-arabinose isomerase, EC 5.3.1.4
   L-arabinose ⇌ L-Ribulose  (cytosol)
   Genes: g.32240.CDS.223

3. D ribose aldose ketose isomerase
   D-ribose ⇌ D-ribulose  (cytosol)
   Genes: g.32240.CDS.601

4. ATP:D-ribulose-5-phosphate 1-phosphotransferase, EC 2.7.1.19
   ATP + D-ribulose 5-phosphate(2-) ⇌ ADP + H+ + D-Ribulose 1,5-bisphosphate  (cytosol)
   Genes: g.32240.CDS.38

5. L-ribulose-5-phosphate 3-epimerase, EC 5.1.3.22, 5.-.-.-
   L-Ribulose 5-phosphate ⇌ L-Xylulose 5-phosphate  (cytosol)
   Genes: 641143.3.645_38.peg

6. UDPglucoseNAD+ oxidoreductase, EC 1.1.1.22
   H2O + 2 NAD+ + UDPglucose ⇌ 3 H+ + 2 NADH + UDP-D-glucuronate  (cytosol)
   Genes: g.32240.CDS.1951 or g.32240.CDS.253

7. xylose isomerase, EC 5.3.1.5
   aldehydo-D-xylose ⇌ D-xylulose  (cytosol)
   Genes: g.32240.CDS.1278

Genes: g.32240.CDS.2083, g.32240.CDS.223, g.32240.CDS.601, g.32240.CDS.38, 641143.3.645_38.peg, g.32240.CDS.1951, g.32240.CDS.253, g.32240.CDS.1278